Pathway: Acarbose and validamycin biosynthesis - Proteiniphilum propionicum
KEGG pathway proj00525
Organism: Proteiniphilum propionicum (Prokaryotes > Bacteria > Bacteroidota > Proteiniphilum)
Projected from a reference pathway through KEGG orthologs, so not all of it need apply to this organism.
Only part of this genome's gene assignments is listed here.
Class: Metabolism > Biosynthesis of other secondary metabolites

[Reactions]
  D-Glucose 1-phosphate => dTDP-glucose. dTTP + D-Glucose 1-phosphate <=> Diphosphate + dTDP-glucose (R02328, EC 2.7.7.24). Catalysed by glucose-1-phosphate thymidylyltransferase: rfbA (KDN43_00750), rfbA (KDN43_00910).
  dTDP-glucose => dTDP-4-oxo-6-deoxy-D-glucose. dTDP-glucose <=> dTDP-4-oxo-6-deoxy-D-glucose + H2O (R06513, EC 4.2.1.46). Catalysed by dTDP-glucose 4,6-dehydratase: rfbB (KDN43_00740), rfbB (KDN43_00900).
